Phospholipid metabolism in Rhamnella rubrinervis

Class: Lipid metabolism. Proteins placed by automatic annotation (unreviewed entries).

Other members. Genes: FNV43_RR16173 (A0A8K0GUY8)
